One subsystem of AGORA2 Corynebacterium casei LMG S 19264, a genome-scale metabolic model of Corynebacterium casei LMG S 19264, version 2.01: 10 reactions and 9 genes.

1. glutamate-1-semialdehyde aminotransferase, EC 5.4.3.8
   L-Glutamate 1-semialdehyde <-> 5-Amino-4-oxopentanoate  (cytosol)
   Genes: CCASEI_RS02370
   MetaNetX MNXR2422

2. Porphobilinogen Synthase, EC 4.2.1.24
   2 5-Amino-4-oxopentanoate -> 2 H2O + H+ + Porphobilinogen  (cytosol)
   Genes: CCASEI_RS02330
   Rhea 24067; KEGG R00036; MetaNetX MNXR103095

3. Hydroxymethylbilane Synthase, EC 2.5.1.61, 4.3.1.8
   H2O + 4 Porphobilinogen -> Hydroxymethylbilane + 4 Ammonium  (cytosol)
   Genes: CCASEI_RS02320
   Rhea 13188; KEGG R00084; MetaNetX MNXR100658

4. Uroporphyrinogen-Iii Synthase, EC 4.2.1.75
   Hydroxymethylbilane -> H2O + Uroporphyrinogen III  (cytosol)
   Genes: CCASEI_RS02325
   KEGG R03165; MetaNetX MNXR105139

5. Uroporphyrinogen Decarboxylase (Uroporphyrinogen Iii), EC 4.1.1.37
   4 H+ + Uroporphyrinogen III -> 4 CO2 + Coproporphyrinogen III  (cytosol)
   Genes: CCASEI_RS02345
   KEGG R03197; MetaNetX MNXR105140

6. Coproporphyrinogen Oxidase (O2 Required), EC 1.3.3.3
   Coproporphyrinogen III + 2 H+ + O2 -> 2 CO2 + 2 H2O + Protoporphyrinogen IX  (cytosol)
   Genes: CCASEI_RS04460
   Rhea 18260; KEGG R03220; MetaNetX MNXR96880

7. protoporphyrin hydrolase, EC 1.3.3.4
   3 O2 + 2 Protoporphyrinogen IX -> 6 H2O + 2 Protoporphyrin  (cytosol)
   Genes: CCASEI_RS02350
   MetaNetX MNXR69777

8. Ferrochelatase, Cytosol
   Fe2+ + Protoporphyrin -> 2 H+ + Protoheme  (cytosol)
   Genes: CCASEI_RS07305
   MetaNetX MNXR70157

9. Heme O synthase, EC 2.5.1.-
   Farnesyl diphosphate + H2O + Protoheme -> Heme O + Diphosphate  (cytosol)
   Genes: CCASEI_RS07430
   MetaNetX MNXR83103

10. uroporphyrinogen decarboxylase (uroporphyrinogen I), EC 4.1.1.37
   UroporphyrinogenI + 4 H+ -> 4 CO2 + Coproporphyrinogen I  (cytosol)
   Genes: CCASEI_RS02345
   MetaNetX MNXR5289

Subsystem: Heme synthesis